Lipoprotein biosynthesis (diacylglyceryl transfer) in Brachybacterium faecium DSM 4810

Class: Protein modification. Proteins placed by automatic annotation (unreviewed entries).

Member: phosphatidylglycerol--prolipoprotein diacylglyceryl transferase (EC 2.5.1.145). Genes: lgt (Bfae_14920, C7MCL6)
  L-cysteinyl-[prolipoprotein] + a 1,2-diacyl-sn-glycero-3-phospho-(1'-sn-glycerol) = an S-1,2-diacyl-sn-glyceryl-L-cysteinyl-[prolipoprotein] + sn-glycerol 1-phosphate + H(+) [RHEA:56712]
